A KEGG organism pathway
Organism: Citrobacter sp. TSA-1 (Prokaryotes > Bacteria > Enterobacteria > Citrobacter)
Projected from a reference pathway through KEGG orthologs, so not all of it need apply to this organism.

Interactions and regulation (reference wiring, genes placed by orthology)
- ptsI activates ptsH by phosphorylation.
- ptsH activates the complex of crr + ptsG, nagE, the complex of HF677_007040 [malX]/HF677_012305 [malX] + crr, HF677_006250 [scrA], the complex of ascF + crr, the complex of treB + crr, crr, the complex of chbC/HF677_020155 [celB]/HF677_020785 [celB] + chbB/HF677_022365 [celA] + chbA/HF677_022370 [celC], cmtB/mtlA/HF677_003970 [mtlA], mngA, the complex of HF677_010220 [manZ] + manY/HF677_019785 [manY] + manX/HF677_019775 [manXa], the complex of agaV + HF677_002710 [agaE] + HF677_002715 [agaW] + HF677_002705 [agaF], the complex of agaB + HF677_002705 [agaF] + agaD + agaC, the complex of HF677_005220 [srlE] + srlB + srlA and the complex of ulaA/HF677_015340 [ulaA] + ulaC + ulaB/HF677_015335 [ulaB] by phosphorylation.
- The complex of crr + ptsG is linked to D-Glucose 6-phosphate (relation type not given).
- The complex of HF677_010220 [manZ] + manY/HF677_019785 [manY] + manX/HF677_019775 [manXa] is linked to D-Mannose 6-phosphate (relation type not given).
- nagE is linked to N-Acetyl-D-glucosamine 6-phosphate (relation type not given).
- The complex of HF677_007040 [malX]/HF677_012305 [malX] + crr is linked to Maltose 6'-phosphate/D-Glucose 6-phosphate (relation type not given).
- HF677_006250 [scrA] is linked to Sucrose 6-phosphate (relation type not given).
- The complex of ascF + crr is linked to Arbutin 6-phosphate/Salicin 6-phosphate/6-Phospho-beta-D-glucosyl-(1,4)-D-glucose (relation type not given).
- The complex of agaB + HF677_002705 [agaF] + agaD + agaC is linked to D-Galactosamine 6-phosphate (relation type not given).
- The complex of agaV + HF677_002710 [agaE] + HF677_002715 [agaW] + HF677_002705 [agaF] is linked to N-Acetyl-D-galactosamine 6-phosphate (relation type not given).
- crr is linked to N-Acetylmuramic acid 6-phosphate (relation type not given).
- The complex of treB + crr is linked to alpha,alpha'-Trehalose 6-phosphate (relation type not given).
- The complex of HF677_005220 [srlE] + srlB + srlA is linked to Sorbitol 6-phosphate (relation type not given).
- mngA is linked to 2-O-(6-Phospho-alpha-mannosyl)-D-glycerate (relation type not given).
- cmtB/mtlA/HF677_003970 [mtlA] is linked to D-Mannitol 1-phosphate (relation type not given).
- The complex of ulaA/HF677_015340 [ulaA] + ulaC + ulaB/HF677_015335 [ulaB] is linked to L-Ascorbate 6-phosphate (relation type not given).
- The complex of chbC/HF677_020155 [celB]/HF677_020785 [celB] + chbB/HF677_022365 [celA] + chbA/HF677_022370 [celC] is linked to N,N'-Diacetylchitobiose 6'-phosphate/6-Phospho-beta-D-glucosyl-(1,4)-D-glucose (relation type not given).
- ptsI activates fruB/ptsH by phosphorylation.
- fruB/ptsH activates fruA group (fruA, HF677_000355 [fruA], HF677_000350 [fruAb], HF677_000345 [fruB]) by phosphorylation.
- D-Glucose is linked to the complex of crr + ptsG (relation type not given).
- D-Mannose is linked to the complex of HF677_010220 [manZ] + manY/HF677_019785 [manY] + manX/HF677_019775 [manXa] (relation type not given).
- fruK is linked to beta-D-Fructose 1,6-bisphosphate (relation type not given).
- N-Acetyl-D-glucosamine is linked to nagE (relation type not given).
- Maltose/D-Glucose is linked to the complex of HF677_007040 [malX]/HF677_012305 [malX] + crr (relation type not given).
- ptsP activates npr by phosphorylation.
- npr activates ptsN by phosphorylation.
- Sucrose is linked to HF677_006250 [scrA] (relation type not given).
- Arbutin/Salicin/Cellobiose is linked to the complex of ascF + crr (relation type not given).
- N-Acetyl-D-galactosamine is linked to the complex of agaV + HF677_002710 [agaE] + HF677_002715 [agaW] + HF677_002705 [agaF] (relation type not given).
- D-Galactosamine is linked to the complex of agaB + HF677_002705 [agaF] + agaD + agaC (relation type not given).
- Nitrogen is linked to ptsN (relation type not given).
- alpha,alpha-Trehalose is linked to the complex of treB + crr (relation type not given).
- N-Acetylmuramate is linked to crr (relation type not given).
- D-Sorbitol is linked to the complex of HF677_005220 [srlE] + srlB + srlA (relation type not given).
- Mannitol is linked to cmtB/mtlA/HF677_003970 [mtlA] (relation type not given).
- 2-O-(alpha-D-Mannosyl)-D-glycerate is linked to mngA (relation type not given).
- Ascorbate is linked to the complex of ulaA/HF677_015340 [ulaA] + ulaC + ulaB/HF677_015335 [ulaB] (relation type not given).
- Cellobiose/Chitobiose is linked to the complex of chbC/HF677_020155 [celB]/HF677_020785 [celB] + chbB/HF677_022365 [celA] + chbA/HF677_022370 [celC] (relation type not given).

Genes
- fruK (HF677_008275): 1-phosphofructokinase [K00882; EC 2.7.1.56]
- HF677_002705: PTS sugar transporter subunit IIA [K02744; EC 2.7.1.-]
- agaV (HF677_002720): PTS N-acetylgalactosamine transporter subunit IIB [K02745; EC 2.7.1.-]
- HF677_002715: PTS mannose/fructose/sorbose/N-acetylgalactosamine transporter subunit IIC [K02746]
- HF677_002710: PTS mannose/fructose/sorbose transporter family subunit IID [K02747]
- HF677_000070: PTS transporter subunit EIIC [K02750; EC 2.7.1.208, 2.7.1.-]
- ascF (HF677_005160): PTS cellobiose/arbutin/salicin transporter subunit IIBC [K02753; EC 2.7.1.-]
- chbA (HF677_013270): PTS N,N'-diacetylchitobiose transporter subunit IIA [K02759; EC 2.7.1.196, 2.7.1.205]
- HF677_022370: PTS lactose/cellobiose transporter subunit IIA [K02759; EC 2.7.1.196, 2.7.1.205]
- chbB (HF677_013280): PTS N,N'-diacetylchitobiose transporter subunit IIB [K02760; EC 2.7.1.196, 2.7.1.205]
- HF677_022365: PTS sugar transporter subunit IIB [K02760; EC 2.7.1.196, 2.7.1.205]
- chbC (HF677_013275): PTS N,N'-diacetylchitobiose transporter subunit IIC [K02761]
- HF677_020155: PTS sugar transporter subunit IIC [K02761]
- HF677_020785: PTS sugar transporter subunit IIC [K02761]
- HF677_000345: PTS transporter subunit EIIA [K02768; EC 2.7.1.202]
- HF677_000350: PTS fructose transporter subunit IIB [K02769; EC 2.7.1.202]
- HF677_000355: PTS fructose transporter subunit IIC [K02770; EC 2.7.1.202]
- fruA (HF677_008280): PTS fructose transporter subunit IIBC [K02770; EC 2.7.1.202]
- crr (HF677_006915): PTS glucose transporter subunit IIA [K02777; EC 2.7.1.-]
- ptsG (HF677_014440): PTS glucose transporter subunit IIBC [K02779; EC 2.7.1.199]
- srlB (HF677_005215): PTS glucitol/sorbitol transporter subunit IIA [K02781; EC 2.7.1.198]
- HF677_005220: PTS glucitol/sorbitol transporter subunit IIB [K02782; EC 2.7.1.198]
- srlA (HF677_005225): PTS glucitol/sorbitol transporter subunit IIC [K02783]
- ptsH (HF677_006925): phosphocarrier protein Hpr [K02784]
- HF677_007040: PTS transporter subunit EIIC [K02791; EC 2.7.1.199, 2.7.1.208]
- HF677_012305: PTS maltose transporter subunit IICB [K02791; EC 2.7.1.199, 2.7.1.208]
- HF677_019775: PTS fructose transporter subunit IIA [K02793; EC 2.7.1.191]
- manX (HF677_010230): PTS mannose transporter subunit IIAB [K02794; EC 2.7.1.191]
- manY (HF677_010225): PTS mannose transporter subunit IIC [K02795]
- HF677_019785: PTS sugar transporter subunit IIC [K02795]
- HF677_010220: PTS mannose transporter subunit IID [K02796]
- cmtB (HF677_003965): PTS mannitol transporter subunit IIA [K02798; EC 2.7.1.197]
- mtlA (HF677_000650): PTS mannitol transporter subunit IICBA [K02800; EC 2.7.1.197]
- HF677_003970: PTS mannitol transporter subunit IICB [K02800; EC 2.7.1.197]
- nagE (HF677_016520): PTS N-acetyl glucosamine transporter subunit IIABC [K02804; EC 2.7.1.193]
- ptsN (HF677_002370): PTS IIA-like nitrogen regulatory protein PtsN [K02806; EC 2.7.1.-]
- HF677_006250: PTS transporter subunit EIIC [K02810; EC 2.7.1.211]
- treB (HF677_020705): PTS trehalose transporter subunit IIBC [K02819; EC 2.7.1.201]
- ulaC (HF677_020995): PTS ascorbate transporter subunit IIA [K02821; EC 2.7.1.194]
- HF677_015335: PTS sugar transporter subunit IIB [K02822; EC 2.7.1.194]
- ulaB (HF677_021000): PTS ascorbate transporter subunit IIB [K02822; EC 2.7.1.194]
- HF677_015340: PTS transporter subunit IIC [K03475]
- ulaA (HF677_021005): PTS ascorbate transporter subunit IIC [K03475]
- ptsI (HF677_006920): phosphoenolpyruvate-protein phosphotransferase PtsI [K08483; EC 2.7.3.9]
- ptsP (HF677_004435): phosphoenolpyruvate--protein phosphotransferase [K08484; EC 2.7.3.9]
- npr (HF677_002360): PTS phosphocarrier protein NPr [K08485]
- agaB (HF677_002685): PTS N-acetylgalactosamine transporter subunit IIB [K10984; EC 2.7.1.-]
- agaC (HF677_002680): PTS N-acetylgalactosamine transporter subunit IIC [K10985]
- agaD (HF677_002675): PTS N-acetylgalactosamine transporter subunit IID [K10986]
- fruB (HF677_008270): fused PTS fructose transporter subunit IIA/HPr protein [K11183; EC 2.7.1.202]
- mngA (HF677_016270): PTS 2-O-a-mannosyl-D-glycerate transporter subunit IIABC [K11200; EC 2.7.1.195]

Name of this pathway: Phosphotransferase system (PTS) - Citrobacter sp. TSA-1
KEGG pathway cib02060
Class: Environmental Information Processing > Membrane transport

The phosphoenolpyruvate (PEP)-dependent phosphotransferase system (PTS) is a major mechanism used by bacteria for uptake of carbohydrates, particularly hexoses, hexitols, and disaccharides, where the source of energy is from PEP. The PTS consists of two general components, enzyme I (EI) and histidine phosphocarrier protein (HPr), and of membrane-bound sugar specific permeases (enzymes II). Each enzyme II (EII) complex consists of one or two hydrophobic integral membrane domains (domains C and D) and two hydrophilic domains (domains A and B). EII complexes may exist as distinct proteins or as a single multidomain protein. The PTS catalyzes the uptake of carbohydrates and their conversion into their respective phosphoesters during transport. There are four successive phosphoryl transfers in the PTS. Initial autophosphorylation of EI, using PEP as a substrate, is followed by transfer of the phosphoryl group from EI to HPr. EIIA catalyzes the self-phosphoryl transfer from HPr after which the phosphoryl group is transferred to histidine or cysteine residues of EIIB. The sugar is transported through the membrane-bound EIIC and is phosphorylated by the appropriate sugar-specific EIIB.
